Organism: Flavobacterium petrolei. Proteins placed by automatic annotation (unreviewed entries).

Sub-pathway: heme O from protoheme
Step 1 of 1: heme o synthase (EC 2.5.1.141). Genes: cyoE (DR871_002215, A0A482TY16)
  heme b + (2E,6E)-farnesyl diphosphate + H2O = Fe(II)-heme o + diphosphate [RHEA:28070]

Pathway: heme O biosynthesis (porphyrin-containing compound metabolism) in Flavobacterium petrolei.
